A KEGG organism pathway
Organism: Trypanosoma brucei brucei (Eukaryotes > Protists > Euglenozoa > Kinetoplasts)
Projected from a reference pathway through KEGG orthologs, so not all of it need apply to this organism.

[Interactions and regulation (reference wiring, genes placed by orthology)]
  Tb11.02.0850 [DRS2] binds Tb09.211.3110 [TMEM30].
  Tb11.02.0850 [DRS2] changes state to Phosphatidylserine.
  Tb927.8.5950 [MAP2K1] phosphorylates Tb10.61.0250 [ERK] group (Tb10.61.0250 [ERK], Tb10.389.1730 [ERK], Tb927.6.1780 [ERK], Tb927.6.4220 [ERK]).
  Tb10.61.0250 [ERK] group indirectly induces expression of Tb927.5.3400 [ATP2A].
  Tb927.8.7200 [VPS11] group (Tb927.8.7200 [VPS11], Tb10.389.0480 [VPS16], Tb11.47.0033 [VPS18], Tb927.3.2280 [VPS33A], TB927.1.4760 [VPS39], Tb927.6.2770 [VPS41]) binds Tb09.211.2330 [RAB7A].

[Genes]
  Tb10.61.0250: mitogen-activated protein kinase, putative [K04371; EC 2.7.11.24]
  Tb10.389.1730: protein kinase, putative [K04371; EC 2.7.11.24]
  Tb927.6.1780: mitogen-activated protein kinase, putative [K04371; EC 2.7.11.24]
  Tb927.6.4220: mitogen-activated protein kinase 5, putative [K04371; EC 2.7.11.24]
  Tb927.8.5950: protein kinase, putative [K04368; EC 2.7.12.2]
  Tb927.5.3400: calcium-translocating P-type ATPase [K05853; EC 7.2.2.10]
  Tb11.02.0850: phospholipid-transporting ATPase 1-like protein, putative [K14802; EC 7.6.2.1]
  Tb09.211.3110: hypothetical protein, conserved [K26935]
  Tb927.4.5010: calreticulin, putative [K08057]
  Tb927.8.7410: calreticulin, putative [K08057]
  Tb11.01.2810: hypothetical protein, conserved [K20178]
  Tb927.8.7200: hypothetical protein, conserved [K20179]
  Tb10.389.0480: vacuolar protein sorting complex subunit, putative [K20180]
  Tb11.47.0033: hypothetical protein, conserved [K20181]
  Tb927.3.2280: vacuolar protein sorting 33, putative [K20182]
  TB927.1.4760: hypothetical protein, conserved [K20183]
  Tb927.6.2770: vacuolar assembly protein vps41, putative [K20184]
  Tb09.211.2330: small GTPase, putative [K07897; EC 3.6.5.2]
  Tb927.8.2020: arginase, putative [K01476; EC 3.5.3.1]
  Tb11.01.5300: ornithine decarboxylase [K01581; EC 4.1.1.17]
  Tb09.211.4700: reiske iron-sulfur protein mitochondrial precursor [K00411; EC 7.1.1.8]

This pathway is Efferocytosis - Trypanosoma brucei brucei.
KEGG pathway tbr04148
Class: Cellular Processes > Transport and catabolism
